Organism: Intrasporangium oryzae NRRL B-24470. Proteins placed by automatic annotation (unreviewed entries).

Sub-pathway: (S)-lactate from pyruvate
Step 1 of 1: L-lactate dehydrogenase (EC 1.1.1.27). Genes: ldh (N865_05425, W9G8S0)
  (S)-lactate + NAD(+) = pyruvate + NADH + H(+) [RHEA:23444]

Pathway: pyruvate fermentation to lactate (fermentation) in Intrasporangium oryzae NRRL B-24470.
